Glycolysis in Azotobacter vinelandii DJ ATCC BAA-1303

Genome GCF_000021045.1 (Gammaproteobacteria); 10 of 18 orthologous groups present.

- Glk, Glucokinase (COG0837; EC 2.7.1.2): AVIN_RS01965 (WP_012699099.1, 322 aa), AVIN_RS07185 (WP_012700200.1, 322 aa)
- Pgi, Glucose-6-phosphate isomerase (COG0166; EC 5.3.1.9): AVIN_RS07650 (WP_012700286.1, 554 aa), AVIN_RS08100 (WP_012700388.1, 554 aa), AVIN_RS19480 (WP_012702765.1, 554 aa)
- RbsK, 6-phosphofructokinase, ribokinase family (COG0524; EC 2.7.1.11): AVIN_RS08110 (WP_012700390.1, 323 aa), AVIN_RS12305 (WP_012701254.1, 314 aa), AVIN_RS22870 (WP_012703447.1, 647 aa), AVIN_RS24615 (WP_012700284.1, 323 aa)
- Fba, Fructose bisphosphate aldolase, class II (COG0191; EC 4.1.2.13): AVIN_RS02615 (WP_012699241.1, 354 aa)
- TpiA, Triosephosphate isomerase (COG0149; EC 5.3.1.1): AVIN_RS20880 (WP_012703054.1, 251 aa), AVIN_RS22825 (WP_012703438.1, 246 aa)
- GapA, Glyceraldehyde-3-phosphate dehydrogenase (COG0057; EC 1.2.1.12): AVIN_RS02605 (WP_012699239.1, 348 aa), AVIN_RS06660 (WP_041807044.1, 482 aa), AVIN_RS11855 (WP_012701159.1, 334 aa)
- Pgk, 3-phosphoglycerate kinase (COG0126; EC 2.7.2.3): AVIN_RS02610 (WP_012699240.1, 386 aa)
- GpmI, Phosphoglycerate mutase, BPG-independent (COG0696; EC 5.4.2.12): AVIN_RS02205 (WP_012699149.1, 511 aa), AVIN_RS12525 (WP_012701306.1, 511 aa)
- Eno, Enolase (COG0148; EC 4.2.1.11): AVIN_RS10165 (WP_012700811.1, 437 aa), AVIN_RS12435 (WP_012701286.1, 437 aa), AVIN_RS17670 (WP_012702394.1, 429 aa), AVIN_RS19765 (WP_012702824.1, 438 aa), AVIN_RS20875 (WP_012703053.1, 439 aa)
- PykF, Pyruvate kinase (COG0469; EC 2.7.1.40): AVIN_RS10160 (WP_012700809.1, 481 aa), AVIN_RS12440 (WP_012701288.1, 481 aa), AVIN_RS17490 (WP_012702358.1, 483 aa), AVIN_RS19770 (WP_012702825.1, 481 aa), AVIN_RS20870 (WP_041807424.1, 165 aa), AVIN_RS22860 (WP_012703443.1, 481 aa), AVIN_RS23475 (WP_012703568.1, 481 aa)
Not found in this genome: Hxk (COG5026), OxdD (COG2140), PfkA (COG0205), Pfk2 (COG4809), Fba1 (COG3588), FbaB (COG1830), GpmA (COG0588), ApgM (COG3635)
